# methylmalonic acidemia pathway

Organism: Heterocephalus glaber
Source: Rat Genome Database Pathway Ontology annotations
Evidence codes: ISO sequence orthology

An inherited condition resulting from alterations in the metabolic pathway whereby methylmalonyl-coenzyme A (CoA) is converted into succinyl-CoA.

Genes annotated directly: ISO from SMPDB (28):
Pcca, Bckdhb, Mmut, Oxct1, Hsd17b10, Hibch, Dld, Dbt, Hmgcl, Acadm, Acadsb, Pccb, Echs1, Aldh2, Mccc2, Auh, Acad8, Hmgcs2, Mcee, Acads, Acaa2, Abat, Hibadh, Mccc1, Bcat1,
Acat1, Bckdha, Aldh6a1

Further genes annotated to more specific terms (4):
Acaca Acss1 Acss3 Mlycd

Identifier: PW:0001810
Synonyms: methylmalonic acidemia disease pathway
Parent terms: is a inborn error of amino acid metabolism pathway
Child terms with annotated genes: methylmalonic aciduria, cobalamin-related pathway (18)
